Carbohydrate metabolism > starch metabolism > degradation > phosphorylation
Oryza brachyantha, MapMan bin assignment (PLAZA 5.0)

Identifier: 3.2.3.1
Parent bin: Carbohydrate metabolism > starch metabolism > degradation
Child terms with annotated genes: Carbohydrate metabolism > starch metabolism > degradation > phosphorylation > glucan, water dikinase (GWD) (1); Carbohydrate metabolism > starch metabolism > degradation > phosphorylation > phosphoglucan, water dikinase (PWD) (1); Carbohydrate metabolism > starch metabolism > degradation > phosphorylation > dikinase regulator (ESV1) (1)

Carbohydrate metabolism > starch metabolism > degradation > phosphorylation > glucan, water dikinase (GWD) (1):
OB06G22910

Carbohydrate metabolism > starch metabolism > degradation > phosphorylation > phosphoglucan, water dikinase (PWD) (1):
- LOC102700945 (phosphoglucan, water dikinase, chloroplastic)

Carbohydrate metabolism > starch metabolism > degradation > phosphorylation > dikinase regulator (ESV1) (1):
- OB03G12660
